699240.12 (emmamglass/PATHGENN): Propanoate metabolism
Organism: Candidatus Lachnocurva vaginae
4 reactions and 5 genes.
The model file names no subsystems; reactions are grouped by the subsystem or pathway that their identifiers have in BiGG, VMH, KEGG or MetaCyc, so a group may be only a fragment of its pathway.
The model names genes by KEGG entries, such as csci:HDCHBGLK_02912. These are probably homologs, not this organism's own genes.

reaction | equation | compartment | EC | gene rule | PMID
ATP:propanoate phosphotransferase | Propionate + ATP ⇌ Propionyl phosphate + ADP | cytosol | 2.7.2.1, 2.7.2.15 | csci:HDCHBGLK_02912 | -
PTAALT-RXN | Propionyl-CoA + Phosphate ⇌ CoA + Propionyl phosphate | cytosol | 2.3.1.-, 2.3.1.222, 2.3.1.8 | ere:EUBREC_1443 | -
Glycerone-Phosphate Phosphate-Lyase (Methylglyoxal-Forming) | Glycerone-phosphate → 2-Oxopropanal + Phosphate | cytosol | 4.2.3.3 | rix:RO1_14520 | -
2-Oxobutanoate formate lyase | 2-Oxobutyrate + CoA ⇌ Formate + Propionyl-CoA | cytosol | 2.3.1.-, 2.3.1.54 | olo:ADJ70_09965 or mfun:GXM21_04355 | -